Organism: Solanum tuberosum
Source: MapMan bin assignment (PLAZA 5.0) (part 1 of 2)

DNA-dependent polymerase (Pol) complexes (28):
LOC102596451, LOC102584688, LOC102597561, LOC107061272, PGSC0003DMG402022480, LOC102584130, LOC102590791, RPB1, LOC102593864, PGSC0003DMG400021289, PGSC0003DMG400020826, PGSC0003DMG401022480, LOC102602091, LOC102583025, LOC102589790, LOC102593288, LOC102590066, LOC102597013, LOC102600550, LOC102596627, LOC102594913, PGSC0003DMG400027588, PGSC0003DMG400030880, LOC102581010, LOC102590023,
LOC102590183, LOC102580987, LOC102592899

Polymerase I-dependent transcription (11):
- LOC102581829 (mediator-associated protein 2-like)
- LOC102591329 (uncharacterized LOC102591329)
- LOC102595897 (RNA polymerase I termination factor-like)
- LOC102596822 (TATA box-binding protein-associated factor RNA polymerase I subunit B)
- LOC102599427 (transcription initiation factor IIB)
- LOC102601400 (RNA polymerase I termination factor-like)
- LOC102602442 (mediator-associated protein 2-like)
- LOC102603859 (DNA-directed RNA polymerase I subunit rpa49)
- PGSC0003DMG400002020
- PGSC0003DMG400002436
- PGSC0003DMG400015272

Polymerase II-dependent transcription (137):
- LOC102582609 (mediator of RNA polymerase II transcription subunit 18-like)
- LOC107059593 (mediator of RNA polymerase II transcription subunit 10b-like)
- PGSC0003DMG400022380
- PGSC0003DMG400014625
- PGSC0003DMG400045519
- LOC102590761 (mediator of RNA polymerase II transcription subunit 19a-like)
- LOC102582184 (protein IWS1 homolog)
- MED4
- LOC102603845 (mediator of RNA polymerase II transcription subunit 10b-like)
- LOC102597436 (mediator of RNA polymerase II transcription subunit 20a-like)
- PGSC0003DMG400035480
- PGSC0003DMG401021510
- PGSC0003DMG400016078
- LOC102584918 (transcription elongation factor TFIIS-like)
- LOC102597993 (mediator of RNA polymerase II transcription subunit 31)
- PGSC0003DMG400011493
- PGSC0003DMG400035749
- PGSC0003DMG400038890
- LOC102590988 (uncharacterized LOC102590988)
- LOC102597158 (mediator of RNA polymerase II transcription subunit 7a-like)
- LOC102603738 (mediator of RNA polymerase II transcription subunit 22a-like)
- LOC102592474 (cyclin-C1-2-like)
- LOC102581317 (protein CDC73 homolog)
- LOC102592877 (DNA repair helicase XPB1-like)
- LOC102594127 (ataxin-7-like protein 3)
- LOC102589254 (mediator of RNA polymerase II transcription subunit 30)
- PGSC0003DMG400004351
- LOC102583751 (transcription initiation factor IIB-2-like)
- LOC102580101 (death-inducer obliterator 1-like)
- PGSC0003DMG400027984
- LOC102586902 (mediator of RNA polymerase II transcription subunit 19a-like)
- LOC102599174 (transcription initiation factor IIF subunit alpha)
- PGSC0003DMG401000817
- LOC102579587 (transcription initiation factor IIE subunit alpha)
- PGSC0003DMG400024698
- PGSC0003DMG400020805
- LOC102591286 (dr1-associated corepressor)
- LOC102591894 (dr1-associated corepressor-like)
- PGSC0003DMG400012332
- LOC102595318 (general transcription factor IIH subunit 3)
- PGSC0003DMG400022441
- LOC102598962 (transcription initiation factor TFIID subunit 6-like)
- MED10
- LOC102597228 (rho-N domain-containing protein 1, chloroplastic)
- LOC102590084 (mediator of RNA polymerase II transcription subunit 27)
- PGSC0003DMG400021760
- LOC102584468 (snRNA-activating protein complex subunit)
- LOC102591165 (CTD small phosphatase-like protein 2)
- PGSC0003DMG400003085
- LOC102593687 (transcription initiation factor IIB-2)
- LOC102601502 (transcription initiation factor IIA large subunit)
- LOC102602543 (mediator of RNA polymerase II transcription subunit 32)
- LOC102583468 (transcription initiation factor TFIID subunit 13-like)
- LOC102599084 (uncharacterized LOC102599084)
- LOC102591820 (uncharacterized LOC102591820)
- LOC102600380 (protein Dr1 homolog)
- LOC102604163 (elongator complex protein 1)
- LOC102584443 (SAGA-associated factor 29 homolog)
- LOC102594323 (transcription initiation factor TFIID subunit 13-like)
- PGSC0003DMG401024850
- LOC102594013 (transcription initiation factor IIB-2-like)
- PGSC0003DMG400030909
- LOC102590457 (elongator complex protein 5)
- PPS7 (transcription initiation factor TFIID subunit 12b-like)
- PGSC0003DMG400027494
- MED20
- LOC102599352 (elongator complex protein 6)
- LOC102594722 (uncharacterized LOC102594722)
- LOC102597486 (mediator of RNA polymerase II transcription subunit 10b-like)
- LOC102603534 (cyclin-H1-1-like)
- PGSC0003DMG400029599
- LOC102596874 (transcription initiation factor TFIID subunit 6-like)
- LOC102588900 (mediator of RNA polymerase II transcription subunit 28-like)
- PGSC0003DMG400043499
- LOC102586751 (probable mediator of RNA polymerase II transcription subunit 26b)
- MED6
- LOC102603303 (transcription initiation factor TFIID subunit 8)
- PGSC0003DMG400021202
- LOC102587937 (protein KTI12 homolog)
- LOC102594258 (uncharacterized protein At2g34160-like)
- PGSC0003DMG400019087
- LOC102594964 (GPN-loop GTPase 3)
- LOC102590394 (uncharacterized LOC102590394)
- LOC102600981 (transcription elongation factor SPT4 homolog 2-like)
- LOC102600138 (mediator of RNA polymerase II transcription subunit 16)
- LOC102599143 (mediator of RNA polymerase II transcription subunit 11)
- LOC102598701 (protein Dr1 homolog)
- PGSC0003DMG401008332
- PGSC0003DMG401029009
- LOC102594133 (WD repeat-containing protein VIP3-like)
- PGSC0003DMG400032554
- LOC102583950 (transcription initiation factor IIA subunit 2)
- LOC102589848 (GPN-loop GTPase 1)
- LOC102591981 (cyclin-dependent kinase D-3-like)
- LOC102579171 (transcription initiation factor TFIID subunit 10)
- LOC102604061 (transcription initiation factor TFIID subunit 11)
- PGSC0003DMG401000943
- PGSC0003DMG401027913
- LOC102601226 (mediator of RNA polymerase II transcription subunit 6)
- LOC102584212 (transcription elongation factor SPT6)
- LOC102588819 (GPN-loop GTPase 2)
- LOC102592456 (mediator of RNA polymerase II transcription subunit 21)
- PGSC0003DMG400014785
- LOC102585899 (transcription initiation factor TFIID subunit 15)
- LOC102591407 (cyclin-dependent kinase C-2-like)
- LOC102581960 (elongator complex protein 2)
- LOC102589938 (uncharacterized LOC102589938)
- LOC102601886 (general transcription factor IIF subunit 2-like)
- LOC102582380 (uncharacterized LOC102582380)
- LOC102595777 (elongator complex protein 3)
- PGSC0003DMG400003635
- LOC102597292 (protein Dr1 homolog)
- LOC102579059 (uncharacterized LOC102579059)
- LOC102588814 (uncharacterized protein At2g34160-like)
- LOC102603486 (mediator of RNA polymerase II transcription subunit 28-like)
- PGSC0003DMG400023633
- PGSC0003DMG400009351
- LOC102604514 (mediator of RNA polymerase II transcription subunit 10b-like)
- LOC102590034 (putative RNA polymerase II subunit B1 CTD phosphatase RPAP2 homolog)
- LOC102598621 (uncharacterized LOC102598621)
- LOC102589430 (transcriptional adapter ADA2b)
- PGSC0003DMG401025662
- PGSC0003DMG400009164
- LOC102602973 (transcription and mRNA export factor SUS1)
- LOC102605551 (transcription initiation factor TFIID subunit 14b-like)
- LOC102596336 (elongator complex protein 4)
- LOC102602709 (protein RTF1 homolog)
- LOC102578266 (transcription initiation factor TFIID subunit 12)
- PGSC0003DMG400005657
- LOC102596306 (mediator of RNA polymerase II transcription subunit 17)
- LOC102604697 (uncharacterized LOC102604697)
- LOC102584300 (uncharacterized protein At2g34160-like)
- PGSC0003DMG402004858
- PGSC0003DMG402016626
- PGSC0003DMG403018444
- LOC102581999 (transcription elongation factor TFIIS-like)
- LOC102591092 (uncharacterized LOC102591092)

Polymerase III-dependent transcription (16):
LOC102583740, LOC102585379, LOC102589765, LOC102594031, LOC102597569, LOC102600766, LOC102601114, LOC102601791, LOC102601956, LOC102602778, LOC102603483, LOC102604302, LOC107062820, PGSC0003DMG400012686, PGSC0003DMG400033134, PGSC0003DMG401008881

Transcriptional regulation (1931):
PGSC0003DMG400044997, PGSC0003DMG401014138, PGSC0003DMG400006089, PGSC0003DMG400035140, PGSC0003DMG400026241, LOC102584259, LOC102588337, LOC102592581, LOC107060705, LOC102597547, PGSC0003DMG400005798, PGSC0003DMG400029466, LOC102584110, LOC102586505, PGSC0003DMG400010725, LOC102595484, LOC102589735, PGSC0003DMG400046261, LOC102595632, PGSC0003DMG400026461, LOC102581702, LOC102585253, LOC102604336, PGSC0003DMG400027798, PGSC0003DMG400047026,
LOC102588889, LOC102601547, LOC102591919, LOC102583697, LOC102596292, LOC102601077, LOC102586959, LOC107062571, LOC102604143, LOC102586458, LOC102601288, LOC102599201, LOC102606061, LOC102588121, LOC102596190, PGSC0003DMG400004815, PGSC0003DMG400036020, LOC102592697, LOC102600933, PGSC0003DMG400013263, PGSC0003DMG400030623, LOC107058914, LOC102596618, LOC102589520, PGSC0003DMG400035412,
LOC102604503, LOC107057995, LOC107061922, LOC102603087, PGSC0003DMG400023327, PGSC0003DMG400004916, PGSC0003DMG400041562, PGSC0003DMG400028282, PGSC0003DMG400026848, LOC102586388, LOC102602059, LOC102596082, LOC102584615, LOC102600345, LOC102578723, PGSC0003DMG400037581, LOC102587650, LOC102602066, LOC107061321, LOC102583265, LOC102604198, LOC102587940, LOC102601001, LOC102598839, PGSC0003DMG400000605,
LOC102578979, LOC102587525, LOC102594362, PGSC0003DMG400014157, PGSC0003DMG400045164, PGSC0003DMG400035736, PGSC0003DMG400000118, LOC102602161, PPS4, PGSC0003DMG400027904, LOC102578769, PGSC0003DMG400029853, LOC102597322, LOC102581568, LOC102591700, PGSC0003DMG400031147, LOC102603135, LOC102590299, PGSC0003DMG400033056, LOC102591685, PGSC0003DMG400002660, LOC102585148, PGSC0003DMG400006895, LOC102589040, LOC102603031,
LOC102600621, LOC102585728, LOC102578818, LOC102588157, LOC102603148, LOC102600099, LOC102604858, PGSC0003DMG400011455, LOC102599411, LOC102597116, LOC102586849, LOC107060701, LOC102606430, PGSC0003DMG400018588, LOC102588193, LOC102584143, LOC102581277, LOC102582841, PGSC0003DMG400045485, LOC102578181, LOC102597646, LOC102602522, PGSC0003DMG400025279, PGSC0003DMG400019408, PGSC0003DMG400030467,
LOC102595377, LOC102603440, PGSC0003DMG400027151, STWAAEIRD, LOC102598221, LOC102578169, PGSC0003DMG400041197, LOC107062329, PGSC0003DMG400001796, LOC102605234, LOC102589994, LOC102586988, LOC102597132, PGSC0003DMG400045326, LOC102603810, LOC107059092, LOC102597649, PGSC0003DMG400034628, LOC102592168, PGSC0003DMG400006808, PGSC0003DMG400009658, PGSC0003DMG400028662, LOC102581691, LOC102600950, LOC102591950,
LOC102595092, LOC107060876, LOC102596245, LOC102595502, LOC102590166, LOC102582552, LOC102590000, LOC102578174, LOC102580228, LOC102592204, PGSC0003DMG400002828, PGSC0003DMG400015181, PGSC0003DMG400029913, PGSC0003DMG400018100, LOC102588068, LOC102578412, PGSC0003DMG401002683, LOC102604886, LOC102592058, PGSC0003DMG400004418, LOC102581432, LOC102578736, LOC102583857, LOC102589311, LOC102599232,
LOC107062777, LOC102580381, LOC102592874, LOC102580284, LOC102592498, LOC102603967, LOC102583367, PGSC0003DMG400013012, LOC102578598, PGSC0003DMG400020929, PGSC0003DMG400044858, PGSC0003DMG400042442, LOC102595090, LOC102590737, LOC102593647, PGSC0003DMG400046144, LOC102592012, LOC102600000, LOC102584038, PGSC0003DMG400038899, LOC102601030, PGSC0003DMG400015342, LOC102583347, LOC102581040, LOC102603233,
LOC102589361, LOC102603798, PGSC0003DMG400020812, LOC102595565, LOC102593439, LOC102605294, LOC102593066, LOC102602483, LOC102605970, PGSC0003DMG400023196, LOC102605559, PGSC0003DMG400021583, LOC102600271, LOC102586742, LOC102584888, LOC102598733, LOC102592121, LOC102600055, PGSC0003DMG400003108, PGSC0003DMG400010285, LOC102592363, LOC102606202, PGSC0003DMG400022823, LOC102585726, LOC102580769,
PGSC0003DMG400015312, PGSC0003DMG400002047, PGSC0003DMG401009045, PGSC0003DMG400016527, PGSC0003DMG402012197, LOC102600927, LOC107062344, LOC102578479, LOC107060127, LOC102596484, LOC107063136, LOC102588369, PGSC0003DMG400034490, PGSC0003DMG400034376, LOC102585500, PGSC0003DMG400037921, LOC102586398, PGSC0003DMG400036456, LOC102589373, LOC102581408, LOC102602544, LOC102599019, LOC102587717, PGSC0003DMG400007559, LOC102595870,
LOC107062616, PGSC0003DMG400022011, LOC102584070, LOC102594123, LOC102593096, LOC102603983, LOC102580242, LOC102604969, PGSC0003DMG400014311, LOC102597837, LOC102587688, LOC102600089, LOC102594679, PGSC0003DMG400041883, PGSC0003DMG400016906, LOC102589787, LOC102582479, PGSC0003DMG400014020, LOC102583791, LOC102583062, LOC102578853, LOC107062572, PGSC0003DMG400024461, PGSC0003DMG400003553, LOC102585525,
PGSC0003DMG400038617, LOC102594615, PGSC0003DMG400009587, LOC102597639, LOC102582832, PGSC0003DMG400036462, PGSC0003DMG400013493, LOC102605980, LOC102591138, BEL5, LOC102603905, LOC102578224, LOC102582592, LOC107062622, LOC102603681, LOC102591120, PGSC0003DMG400005918, LOC102581712, PGSC0003DMG400024125, LOC102606198, LOC102587397, LOC102581309, PGSC0003DMG402017193, PGSC0003DMG400013256, LOC102584111,
PGSC0003DMG400017846, PGSC0003DMG400028657, LOC102586532, LOC107062755, PGSC0003DMG400008179, PGSC0003DMG400014307, PGSC0003DMG400017813, LOC102594888, PGSC0003DMG400027959, LOC102604472, LOC102604014, LOC102598012, LOC102586108, LOC107060331, LOC102597153, LOC107062313, PGSC0003DMG400023666, LOC102591436, LOC102595465, LOC102593688, PGSC0003DMG400029779, LOC102584798, LOC102589714, LOC102601540, LOC107060369,
LOC102582309, PGSC0003DMG400037038, LOC102596859, LOC102585908, PGSC0003DMG400028315, LOC102586400, PGSC0003DMG400023577, PGSC0003DMG402002771, LOC102593659, PGSC0003DMG400007065, PGSC0003DMG401030137, LOC102583507, LOC102592973, PGSC0003DMG400041161, LOC102605648, LOC102585333, PGSC0003DMG400004740, LOC102581335, PGSC0003DMG400019342, LOC102582633, LOC102590765, LOC102590340, LOC102595190, LOC102579651, LOC102587855,
PGSC0003DMG400008188, LOC107060898, PGSC0003DMG400019293, PGSC0003DMG400044141, LOC107062691, LOC102591818, LOC102593039, LOC102583010, LOC102600206, LOC102599493, PGSC0003DMG400000178, LOC102582650, LOC102587462, PGSC0003DMG400020516, LOC102598483, PGSC0003DMG401027437, LOC102581033, PGSC0003DMG400028633, LOC102600529, LOC102578919, LOC102589263, PGSC0003DMG400008352, LOC107060303, LOC102587263, PGSC0003DMG400040157,
LOC102601498, PGSC0003DMG400014550, PGSC0003DMG400019200, PGSC0003DMG400031294, LOC102603828, LOC102586287, LOC102588283, LOC102604321, LOC102586303, LOC107061925, LOC102601552, LOC102586961, LOC102581594, LOC102605180, LOC102584704, LOC102587098, LOC102583045, LOC107060706, LOC102579825, LOC102597822, PGSC0003DMG400034583, LOC102582065, PGSC0003DMG400014427, LOC102599645, LOC102580336,
LOC102591806, LOC102605694, LOC107061237, LOC102593965, LOC102603672, LOC102590525, LOC102602711, LOC102601052, LOC102594276, LOC102605364, LOC102582112, LOC102577511, LOC102587577, PGSC0003DMG400009252, LOC102591627, LOC102587763, PGSC0003DMG400025358, LOC102589743, PGSC0003DMG400001750, LOC102606216, LOC102598680, LOC102580885, LOC102580476, PGSC0003DMG400046706, PGSC0003DMG400045547,
PGSC0003DMG400014662, LOC102592750, LOC102584980, PGSC0003DMG400003062, def4, LOC107058081, LOC102584268, LOC107060808, NAC2, PGSC0003DMG400011048, LOC102585450, LOC102586537, LOC102602867, LOC102595949, LOC107061527, PGSC0003DMG400018469, PGSC0003DMG400030758, PGSC0003DMG400013589, LOC102590426, PGSC0003DMG400035879, LOC102605179, LOC102599068, PGSC0003DMG400025263, LOC107061346, PGSC0003DMG400045551,
LOC102606052, LOC102587723, LOC102588795, PGSC0003DMG400019210, LOC102592853, LOC107063407, LOC102587928, LOC102580843, PGSC0003DMG400023147, LOC102592758, LOC102583957, PGSC0003DMG400027849, PGSC0003DMG400005064, LOC102588291, LOC102597797, LOC102585418, LOC102579619, LOC102592910, LOC102579824, LOC102592614, LOC107060368, PGSC0003DMG400045576, LOC102604476, PGSC0003DMG400001751, LOC102603528,
LOC102583361, PGSC0003DMG400025760, LOC102603375, PGSC0003DMG400014323, LOC102598674, LOC102606392, LOC102602477, LOC102584874, PGSC0003DMG400007994, PGSC0003DMG400040286, LOC102583952, LOC102581255, LOC102583497, LOC102595317, LOC102584580, PGSC0003DMG400005394, LOC102585051, LOC102601538, LOC102582383, PGSC0003DMG400007715, PGSC0003DMG400011579, LOC102583015, PGSC0003DMG400029106, LOC107062624, LOC102584883,
LOC102601659, LOC102587181, LOC102594353, LOC102586813, PGSC0003DMG400007947, LOC102595335, LOC102599856, LOC102583653, LOC102580124, LOC107062524, LOC102602609, LOC102578710, LOC102579359, LOC107061001, LOC102580067, LOC102577744, PGSC0003DMG400005719, LOC102582802, LOC102582339, LOC102601344, LOC102604975, LOC102578712, LOC102588262, LOC102592484, LOC102603699,
LOC102578148, PGSC0003DMG400011944, LOC102586488, LOC102588871, PGSC0003DMG400028275, LOC102597862, LOC102594726, PGSC0003DMG400018743, LOC102578434, LOC102588413, LOC107058473, LOC102599677, LOC102605010, LOC102592414, PGSC0003DMG401017804, LOC102598300, PGSC0003DMG400012318, PGSC0003DMG402009541, PGSC0003DMG400012222, PGSC0003DMG400043673, PGSC0003DMG400003915, PGSC0003DMG400040573, LOC102587613, LOC102587685, LOC102579164,
LOC102600754, LOC102587150, LOC107058328, LOC102588206, PGSC0003DMG400038539, PGSC0003DMG400002399, LOC102593941, LOC102578163, LOC102584400, PGSC0003DMG400018092, LOC102588100, PGSC0003DMG400009453, LOC102603868, LOC102582172, LOC102583601, LOC102595935, LOC102599612, LOC102589526, PGSC0003DMG400034428, PGSC0003DMG400000555, LOC107061876, PGSC0003DMG400037194, LOC102601147, LOC107061454, LOC102600410,
LOC102606191, PGSC0003DMG400038207, LOC102591368, LOC102606235, PGSC0003DMG400037114, PGSC0003DMG400005775, LOC102589919, PGSC0003DMG400001918, LOC102599100, PGSC0003DMG400002796, LOC102588591, LOC107057782, LOC102593998, LOC102579937, LOC102579526, LOC102591994, LOC102595063, LOC102602414, LOC102577828, LOC102600053, LOC107059499, LOC102583764, LOC102586927, LOC102578223, PGSC0003DMG401024252,
LOC102601812, PGSC0003DMG400015639, LOC102600435, LOC102580436, LOC102578811, LOC102579732, LOC102594588, LOC102593408, LOC102592550, LOC102605108, LOC102582692, LOC102598883, PGSC0003DMG400015906, PGSC0003DMG400002383, LOC102590916, PGSC0003DMG400021274, LOC102586292, LOC102589026, LOC102585494, LOC102602814, LOC102594601, LOC102587344, LOC102605073, LOC102592871, LOC102593666,
PGSC0003DMG400017759, PGSC0003DMG400009897, LOC102591375, LOC102598982, LOC107061900, LOC102590506, PGSC0003DMG400040167, LOC102583369, LOC102599641, LOC102593018, LOC102603578, LOC107061930, PGSC0003DMG401000306, LOC102601011, PGSC0003DMG400007208, PGSC0003DMG400040025, LOC102589620, LOC102581280, LOC102582971, LOC102583543, LOC107058756, LOC102601261, LOC102604540, LOC102592690, LOC102582354,
LOC107061204, LOC102584482, LOC107062767, LOC102585956, PGSC0003DMG400004081, LOC102598294, PGSC0003DMG400045528, PGSC0003DMG400042894, LOC102602862, LOC102584201, LOC107063249, LOC102596840, LOC102587465, LOC102585595, LOC102603195, LOC102598089, PGSC0003DMG400043614, LOC102581099, BBR/BPC1, LOC102602640, LOC102600389, LOC102584069, PGSC0003DMG400044654, LOC102605460, LOC102596367,
LOC102588141, LOC102577893, LOC102589240, LOC102594206, LOC102589360, PGSC0003DMG400030548, PGSC0003DMG400009233, LOC102589721, PGSC0003DMG400005682, LOC102581382, PGSC0003DMG400029024, LOC107062112, LOC102578385, PGSC0003DMG400014174, PGSC0003DMG400034827, LOC102605066, LOC102587506, PGSC0003DMG400011430, PGSC0003DMG400001930, LOC102591653, LOC107062333, PGSC0003DMG400020013, PGSC0003DMG400017295, LOC102604580, LOC102583130,
LOC102594971, LOC102599190, LOC102598923, PGSC0003DMG400012436, LOC102596297, PGSC0003DMG400005914, LOC102598708, LOC102595322, LOC102583323, LOC102585438, PGSC0003DMG400041361, PGSC0003DMG400025582, PGSC0003DMG400047167, LOC102580914, LOC102583727, LOC102585134, LOC102597030, BBX8, LOC102601697, PGSC0003DMG400036639, PGSC0003DMG402024472, LOC102593619, LOC102596237, LOC107061690, LOC102601150,
PGSC0003DMG400002769, LOC102595967, LOC102582848, LOC102594411, LOC102594826, LOC102579231, LOC102595015, LOC102581569, LOC102584960, PGSC0003DMG400006609, PGSC0003DMG400035501, PGSC0003DMG400005560, LOC102592933, LOC102599237, LOC102591622, LOC102599212, LOC102605991, LOC102579368, LOC107062508, PGSC0003DMG400019030, PGSC0003DMG400004880, LOC102585610, LOC102582980, LOC102596236, LOC102605353,
PGSC0003DMG402012439, PGSC0003DMG400040417, PGSC0003DMG400022043, LOC102586012, LOC102600717, LOC102597818, PGSC0003DMG400006604, LOC102586298, LOC102594398, LOC107058123, PGSC0003DMG400040225, LOC102578409, LOC102597619, LOC102603790, LOC102586262, PGSC0003DMG400028166, PGSC0003DMG400024700, LOC102598787, LOC102578141, LOC102600272, LOC107058686, PGSC0003DMG400041163, LOC102584857, LOC102584006, LOC102605552,
PGSC0003DMG400014990, LOC102584189, LOC102591523, PGSC0003DMG400036318, LOC102588878, LOC102599163, LOC102578395, FUL2, LOC102595445, LOC102597510, LOC107062792, LOC102599644, LOC102594619, LOC102592780, LOC102600649, LOC102591852, LOC102604033, PGSC0003DMG400031149, LOC102591369, LOC102581536, LOC102582864, LOC102602099, PGSC0003DMG400046652, PGSC0003DMG400024054, PGSC0003DMG400041842,
PGSC0003DMG400005533, PGSC0003DMG400035221, LOC102579318, LOC102584379, PGSC0003DMG400014417, PGSC0003DMG400023593, LOC102585423, LOC102582966, LOC102597667, LOC107058871, LOC102600330, LOC102601733, LOC102590311, PGSC0003DMG400038932, LOC102603725, LOC102590856, PGSC0003DMG400011186, LOC107061456, LOC102604112, LOC102581019, PGSC0003DMG400036041, LOC102578495, LOC102600016, LOC107061025, PGSC0003DMG400026758

MapMan bin: RNA biosynthesis
Identifier: 15
Child terms with annotated genes: RNA biosynthesis > DNA-dependent RNA polymerase (Pol) complexes (28); RNA biosynthesis > RNA polymerase I-dependent transcription (11); RNA biosynthesis > RNA polymerase II-dependent transcription (137); RNA biosynthesis > RNA polymerase III-dependent transcription (16); RNA biosynthesis > transcriptional regulation (1931); RNA biosynthesis > organelle machinery (75)
